L-kynurenine degradation in Laodelphax striatellus

Class: Amino-acid degradation. Proteins placed by automatic annotation (unreviewed entries).

Sub-pathway: kynurenate from L-kynurenine
Step 1 of 2: cysteine-S-conjugate beta-lyase (EC 4.4.1.13). Genes: LSTR_LSTR002398 (A0A482X2A3)
  an S-substituted L-cysteine + H2O = a thiol + pyruvate + NH4(+) [RHEA:18121]

Not placed at a step:
Other members. Genes: LSTR_LSTR002397 (A0A482X2B4)
